Chromatin organisation > nucleosome remodeling > ISWI chromatin remodeling complexes > ISWI-CRA complex > component RINGLET/RLT
Cucumis sativus L., MapMan bin assignment (PLAZA 5.0)

Identifier: 12.4.2.3.1
Parent bin: Chromatin organisation > nucleosome remodeling > ISWI chromatin remodeling complexes > ISWI-CRA complex

Genes assigned to this bin (1):
- CsaV3_6G050410
